Organism: Pontivivens insulae. Proteins placed by automatic annotation (unreviewed entries).

Sub-pathway: S-methyl-5-thio-alpha-D-ribose 1-phosphate from S-methyl-5'-thioadenosine (phosphorylase route)
Step 1 of 1: S-methyl-5'-thioadenosine phosphorylase (EC 2.4.2.28). Genes: mtnP (POI8812_00378, A0A2R8A7R8)
  S-methyl-5'-thioadenosine + phosphate = 5-(methylsulfanyl)-alpha-D-ribose 1-phosphate + adenine [RHEA:11852]

Pathway: L-methionine biosynthesis via salvage pathway (amino-acid biosynthesis) in Pontivivens insulae.
